# Araip.SN4PX targets

Organism: Arachis ipaensis
Source: PlantRegMap
Method: promoter motif matches that lie in conserved elements or pass the FunTFBS conservation filter

Targets with a functional binding site (FunTFBS) (16):
Araip.PN0QJ, Araip.RV49X, Araip.SBA9Y, Araip.25ZCW, Araip.03YVC, Araip.LB8I8, Araip.EG329, Araip.WB2RE, Araip.QW087, Araip.DKQ1J, Araip.B90DI, Araip.P259V, Araip.JSU0J, Araip.RG92N, Araip.JEN04, Araip.8074I

Targets with a motif in a conserved element (126):
Araip.04Y8B, Araip.05YFF, Araip.0618W, Araip.0F9BG, Araip.0JY6V, Araip.0X4NL, Araip.103ZN, Araip.13JEH, Araip.15KBK, Araip.20XEX, Araip.2I2RV, Araip.2LM92, Araip.2R031, Araip.2R6ZS, Araip.3D3W2, Araip.3GY8T, Araip.47LG0, Araip.4R5PI, Araip.5P39J, Araip.5WS5K, Araip.606XZ, Araip.60EAB, Araip.6517R, Araip.66LDX, Araip.670JS,
Araip.67C2H, Araip.67HCF, Araip.6F88V, Araip.6SH2N, Araip.6U8R9, Araip.7FJ61, Araip.7G39G, Araip.7L68V, Araip.7PK8J, Araip.7UJ60, Araip.8EA7I, Araip.8YC75, Araip.92QZJ, Araip.9F2SW, Araip.9T36C, Araip.9V70N, Araip.AKW6F, Araip.AT1U2, Araip.B6U37, Araip.BAG77, Araip.BR60N, Araip.BSL13, Araip.BVG6R, Araip.C1D9S, Araip.C575S,
Araip.C5C76, Araip.CF810, Araip.D2LW3, Araip.DB4YN, Araip.DW3IN, Araip.EKE5N, Araip.EU4C8, Araip.F2PVD, Araip.F33L9, Araip.F3NB4, Araip.F8FRB, Araip.FK103, Araip.FP6CW, Araip.FX3RX, Araip.H3Q5L, Araip.H68NF, Araip.HJ7FN, Araip.HKC0X, Araip.I8TME, Araip.IJ5LF, Araip.IN0F4, Araip.IR03X, Araip.IWZ7W, Araip.J12VF, Araip.J3795,
Araip.J6I49, Araip.JG35V, Araip.JWY2J, Araip.K2RZJ, Araip.K49E8, Araip.K6P7L, Araip.KQP8V, Araip.L0LZX, Araip.LNJ5Y, Araip.LPH6I, Araip.LT49G, Araip.LW80D, Araip.MMA9E, Araip.MT4QW, Araip.MXE66, Araip.N8VG5, Araip.NN2UQ, Araip.NX054, Araip.PY4MD, Araip.QC8DH, Araip.R28AH, Araip.R6SRV, Araip.R8DEK, Araip.RD9MC, Araip.RF30U,
Araip.S1TXU, Araip.SF5V7, Araip.SR6V2, Araip.T89X7, Araip.T90L8, Araip.TA6QA, Araip.U2KTS, Araip.U59TR, Araip.UDC3Q, Araip.UQU80, Araip.UZB7H, Araip.V5Y6Q, Araip.V6F37, Araip.V7DCN, Araip.V8UYA, Araip.VZ931, Araip.W9EY0, Araip.XIB07, Araip.XJ3PC, Araip.Y03PJ, Araip.Y0Z8V, Araip.YCD9D, Araip.YR061, Araip.Z0RAA, Araip.Z0XTB,
Araip.Z3SRH
